# Homologous recombination - Thioalkalivibrio sp. K90mix
KEGG pathway tkm03440
Organism: Thioalkalivibrio sp. K90mix (Prokaryotes > Bacteria > other Gammaproteobacteria > Thioalkalivibrio)
Genes are placed on KEGG's reference pathway by orthology. The organism may not use every step.
Class: Genetic Information Processing > Replication and repair

Homologous recombination (HR) is essential for the accurate repair of DNA double-strand breaks (DSBs), potentially lethal lesions. HR takes place in the late S-G2 phase of the cell cycle and involves the generation of a single-stranded region of DNA, followed by strand invasion, formation of a Holliday junction, DNA synthesis using the intact strand as a template, branch migration and resolution. It is investigated that RecA/Rad51 family proteins play a central role. The breast cancer susceptibility protein Brca2 and the RecQ helicase BLM (Bloom syndrome mutated) are tumor suppressors that maintain genome integrity, at least in part, through HR.

Genes
- TK90_2811: phosphoesterase RecJ domain protein [K07462; EC 3.1.-.-]
- TK90_2605: single-strand binding protein [K03111]
- TK90_2140: single-strand binding protein [K03111]
- TK90_2780: single-strand binding protein [K03111]
- TK90_2885: single-strand binding protein [K03111]
- TK90_0003: DNA replication and repair protein RecF [K03629]
- TK90_1945: Recombination protein O RecO [K03584]
- TK90_1853: recombination protein RecR [K06187]
- TK90_1616: recA protein [K03553]
- TK90_0044: DNA polymerase I [K02335; EC 2.7.7.7]
- TK90_2016: Holliday junction DNA helicase RuvA [K03550]
- TK90_0561: Holliday junction DNA helicase RuvB [K03551; EC 5.6.2.4]
- TK90_2017: crossover junction endodeoxyribonuclease RuvC [K01159; EC 3.1.21.10]
- TK90_2010: ATP-dependent DNA helicase RecG [K03655; EC 5.6.2.4]
- TK90_2813: helicase domain protein [K03655; EC 5.6.2.4]
- TK90_1624: exodeoxyribonuclease V, beta subunit [K03582; EC 3.1.11.5]
- TK90_1625: exodeoxyribonuclease V, gamma subunit [K03583; EC 3.1.11.5]
- TK90_1623: exodeoxyribonuclease V, alpha subunit [K03581; EC 3.1.11.5]
- TK90_1480: DNA polymerase III, alpha subunit [K02337; EC 2.7.7.7]
- TK90_0002: DNA polymerase III, beta subunit [K02338; EC 2.7.7.7]
- TK90_1855: DNA polymerase III, subunits gamma and tau [K02343; EC 2.7.7.7]
- TK90_2130: DNA polymerase III, delta subunit [K02340; EC 2.7.7.7]
- TK90_1252: DNA-directed DNA polymerase [K02341; EC 2.7.7.7]
- TK90_1867: Exonuclease RNase T and DNA polymerase III [K02342; EC 2.7.7.7]
- TK90_0501: DNA polymerase III, epsilon subunit [K02342; EC 2.7.7.7]
- TK90_2116: DNA polymerase III chi subunit HolC [K02339; EC 2.7.7.7]
- TK90_0248: primosomal protein N' [K04066; EC 5.6.2.4]
